Organism: Maribellus luteus. Proteins placed by automatic annotation (unreviewed entries).

Sub-pathway: CTP from cytidine
Step 1 of 3: uridine/cytidine kinase (EC 2.7.1.48). Genes: D1614_10825 (A0A399SXJ4)
  cytidine + ATP = CMP + ADP + H(+) [RHEA:24674]
  uridine + ATP = UMP + ADP + H(+) [RHEA:16825]

Pathway: CTP biosynthesis via salvage pathway (pyrimidine metabolism) in Maribellus luteus.
